Pathway: Tryptophan metabolism - Candidatus Moanibacter tarae
KEGG pathway mtar00380
Organism: Candidatus Moanibacter tarae (Prokaryotes > Bacteria > Verrucomicrobiota > Moanibacter)
Genes are placed on KEGG's reference pathway by orthology. The organism may not use every step.
Class: Metabolism > Amino acid metabolism

Reactions:
* 3-Hydroxyanthranilate => Cinnavalininate. 2 3-Hydroxyanthranilate + 4 Oxygen <=> Cinnavalininate + 2 Superoxide + 2 Hydrogen peroxide + 2 H+ (R02670, EC 1.11.1.21). Catalysed by catalase-peroxidase: katG (DF168_01672).
* (Indol-3-yl)acetamide => Indole-3-acetate. (Indol-3-yl)acetamide + H2O <=> Indole-3-acetate + Ammonia (R03096, EC 3.5.1.4). Catalysed by amidase: aam_1 (DF168_00687), aam_2 (DF168_01032).
* 2-Oxoadipate => Glutaryl-CoA. 2-Oxoadipate + CoA + NAD+ <=> Glutaryl-CoA + CO2 + NADH + H+ (R01933, EC 1.2.1.-). Catalysed by dihydrolipoyl dehydrogenase: DF168_01892.
* Acetoacetyl-CoA => Acetyl-CoA. 2 Acetyl-CoA <=> CoA + Acetoacetyl-CoA (R00238, EC 2.3.1.9). Catalysed by acetyl-CoA C-acetyltransferase: fadI (DF168_01244).
